Vitamin B6 metabolism - Virgibacillus necropolis
KEGG pathway vne00750
Organism: Virgibacillus necropolis (Prokaryotes > Bacteria > Bacilli > Virgibacillus)
Projected from a reference pathway through KEGG orthologs, so not all of it need apply to this organism.
Class: Metabolism > Metabolism of cofactors and vitamins

Reactions:
* D-Ribose 5-phosphate + D-Glyceraldehyde 3-phosphate + L-Glutamine => Pyridoxal phosphate. D-Ribose 5-phosphate + D-Glyceraldehyde 3-phosphate + L-Glutamine <=> Pyridoxal phosphate + L-Glutamate + 3 H2O + Orthophosphate (R10089, EC 4.3.3.6). Catalysed by pyridoxal 5'-phosphate synthase pdxS subunit: CFK40_01575; pyridoxal 5'-phosphate synthase pdxT subunit: CFK40_01570.
* O-Phospho-4-hydroxy-L-threonine => 4-Hydroxy-L-threonine. O-Phospho-4-hydroxy-L-threonine + H2O <=> 4-Hydroxy-L-threonine + Orthophosphate (R05086, EC 4.2.3.1). Catalysed by threonine synthase: CFK40_13895.
* Pyridoxal => Pyridoxal phosphate. ATP + Pyridoxal <=> ADP + Pyridoxal phosphate (R00174, EC 2.7.1.35). Catalysed by pyridoxine kinase: thiD (CFK40_20235).
* Pyridoxine => Pyridoxine phosphate. ATP + Pyridoxine <=> ADP + Pyridoxine phosphate (R01909, EC 2.7.1.35). Catalysed by pyridoxine kinase: thiD.
* Pyridoxamine => Pyridoxamine phosphate. ATP + Pyridoxamine <=> ADP + Pyridoxamine phosphate (R02493, EC 2.7.1.35). Catalysed by pyridoxine kinase: thiD.

Modules complete in this genome:
* Pyridoxal phosphate biosynthesis, R5P + glyceraldehyde-3P + glutamine => pyridoxal-P (M00916)
